Riboflavin biosynthesis in Nannochloropsis salina CCMP1776

Class: Cofactor biosynthesis. Proteins placed by automatic annotation (unreviewed entries).

Sub-pathway: 5-amino-6-(D-ribitylamino)uracil from GTP
Step 1 of 4: GTP cyclohydrolase II (EC 3.5.4.25). Genes: NSK_007867 (A0A4D9CNH9)
  GTP + 4 H2O = 2,5-diamino-6-hydroxy-4-(5-phosphoribosylamino)-pyrimidine + formate + 2 phosphate + 3 H(+) [RHEA:23704]

Sub-pathway: riboflavin from 2-hydroxy-3-oxobutyl phosphate and 5-amino-6-(D-ribitylamino)uracil
Step 1 of 2: 6,7-dimethyl-8-ribityllumazine synthase (EC 2.5.1.78). Genes: NSK_001690 (A0A4D9DF51)
  (2S)-2-hydroxy-3-oxobutyl phosphate + 5-amino-6-(D-ribitylamino)uracil = 6,7-dimethyl-8-(1-D-ribityl)lumazine + phosphate + 2 H2O + H(+) [RHEA:26152]

Not placed at a step:
Other members. Genes: NSK_004243 (A0A4D9CY27), NSK_004797 (A0A4D9D124)
